allMatrix (Yeast-Species-GEMs, otherchanges): Biotin metabolism
Organism: Saccharomyces cerevisiae S288C
11 reactions and 8 genes.

1. acetyl-CoA carboxylase, reaction (r_0109), EC 6.3.4.14
   acetyl-CoA + ATP + bicarbonate => ADP + H+ + malonyl-CoA + phosphate  (cytoplasm)
   Genes: BPL1 [YDL141W] and ACC1 [YNR016C]
   KEGG R00742; MetaNetX MNXR95219

2. adenosylmethionine-8-amino-7-oxononanoate transaminase (r_0146), EC 2.6.1.62
   8-amino-7-oxononanoate + S-adenosyl-L-methionine <=> 7,8-diaminononanoate + S-adenosyl-4-methylthio-2-oxobutanoate  (cytoplasm)
   Genes: BIO3 [YNR058W]
   KEGG R03231; MetaNetX MNXR95806

3. dethiobiotin synthase (r_0335), EC 6.3.3.3
   7,8-diaminononanoate + ATP + CO2 <=> ADP + dethiobiotin + 3 H+ + phosphate  (cytoplasm)
   Genes: BIO4 [YNR057C]
   KEGG R03182; MetaNetX MNXR97180

4. biotin synthase (r_0229), EC 2.8.1.6
   dethiobiotin + polysulphur <=> biotin + 2 H+  (cytoplasm)
   Genes: BIO2 [YGR286C]

5. biotin-[acetyl-CoA-carboxylase] ligase (r_0230), EC 6.3.4.-, 6.3.4.10, 6.3.4.11, 6.3.4.15, 6.3.4.9
   ATP + biotin + H+ => biotinyl-5'-AMP + diphosphate  (cytoplasm)
   Genes: BPL1 [YDL141W]
   KEGG R01074; MetaNetX MNXR96208

6. B-ketoacyl-ACP synthase (acetoacetyl-ACP) (r_2142), EC 2.3.1.41
   acetyl-ACP + carboxyacetyl-ACP + H+ => CO2 + ACP1 + acetoacetyl-ACP  (mitochondrion)
   Genes: CEM1 [YER061C] and ACP1 [YKL192C]

7. 3-oxoacyl-ACP reductase (3-hydroxybutanoyl-ACP) (r_2145), EC 1.1.1.100
   H+ + NADPH + acetoacetyl-ACP => NADP(+) + 3-hydroxybutanoyl-ACP  (mitochondrion)
   Genes: OAR1 [YKL055C]

8. B-ketoacyl-ACP synthase (3-oxo-hexanoyl-ACP) (r_2143), EC 2.3.1.41
   carboxyacetyl-ACP + H+ + butanoyl-ACP => CO2 + ACP1 + 3-oxo-hexanoyl-ACP  (mitochondrion)
   Genes: CEM1 [YER061C] and ACP1 [YKL192C]

9. 3-oxoacyl-ACP reductase (3-hydroxyhexanoyl-ACP) (r_2146), EC 1.1.1.100
   H+ + NADPH + 3-oxo-hexanoyl-ACP => NADP(+) + 3-hydroxyhexanoyl-ACP  (mitochondrion)
   Genes: OAR1 [YKL055C]

10. B-ketoacyl-ACP synthase (3-oxo-octanoyl-ACP) (r_2144), EC 2.3.1.41
   carboxyacetyl-ACP + H+ + hexanoyl-ACP => CO2 + ACP1 + 3-oxo-octanoyl-ACP  (mitochondrion)
   Genes: CEM1 [YER061C] and ACP1 [YKL192C]

11. 3-oxoacyl-ACP reductase (3-hydroxyoctanoyl-ACP) (r_2147), EC 1.1.1.100
   H+ + NADPH + 3-oxo-octanoyl-ACP => NADP(+) + 3-hydroxyoctanoyl-ACP  (mitochondrion)
   Genes: OAR1 [YKL055C]